Pathway: Focal adhesion - Eptesicus fuscus (big brown bat)
KEGG pathway efus04510
Organism: Eptesicus fuscus (big brown bat) (Eukaryotes > Animals > Mammals > Chiroptera)
The steps and any description are KEGG's general ones. This genome's genes are matched to them by orthology.
Class: Cellular Processes > Cellular community - eukaryotes

Cell-matrix adhesions play essential roles in important biological processes including cell motility, cell proliferation, cell differentiation, regulation of gene expression and cell survival. At the cell-extracellular matrix contact points, specialized structures are formed and termed focal adhesions, where bundles of actin filaments are anchored to transmembrane receptors of the integrin family through a multi-molecular complex of junctional plaque proteins. Some of the constituents of focal adhesions participate in the structural link between membrane receptors and the actin cytoskeleton, while others are signalling molecules, including different protein kinases and phosphatases, their substrates, and various adapter proteins. Integrin signaling is dependent upon the non-receptor tyrosine kinase activities of the FAK and src proteins as well as the adaptor protein functions of FAK, src and Shc to initiate downstream signaling events. These signalling events culminate in reorganization of the actin cytoskeleton; a prerequisite for changes in cell shape and motility, and gene expression. Similar morphological alterations and modulation of gene expression are initiated by the binding of growth factors to their respective receptors, emphasizing the considerable crosstalk between adhesion- and growth factor-mediated signalling.

Interactions and regulation (reference wiring, genes placed by orthology):
VWF group (VWF, THBS1, THBS3, COMP, THBS2, THBS4, LAMC1, LAMB1, LAMA2, LAMA1, FN1, COL1A2, COL1A1, COL2A1, COL4A1, COL4A2, COL4A3, COL4A4, COL4A5, COL4A6, COL6A3, COL6A2, COL6A1, COL6A6, COL6A5, COL9A1, COL9A2, COL9A3, LAMA3, LAMA5, LAMA4, LAMB2, LAMB3, LAMB4, LAMC2, LAMC3, CHAD, RELN, SPP1, VTN, TNR, TNN, TNC, TNXB, IBSP, 103299842 [COL6A], 103300702 [LAMB2]) activates the complex of ITGB1 group (ITGB1, ITGB3, ITGB4, ITGB5, ITGB6, ITGB7, ITGB8) + ITGA2B group (ITGA2B, ITGA1, ITGA2, ITGA3, ITGA4, ITGA5, ITGA6, ITGAV, ITGA7, ITGA8, ITGA9, ITGA10, ITGA11).
FLNA/FLNB binds the complex of ITGB1 group + ITGA2B group.
ZYX binds ACTN1/ACTN4 and ACTG1/ACTB.
ACTN1/ACTN4 binds the complex of ITGB1 group + ITGA2B group.
VASP binds the complex of ITGB1 group + ITGA2B group and ACTG1/ACTB.
EMP2 binds ITGB1 group.
ITGB1 group binds CAV1/CAV2/CAV3 and PRKCA/PRKCB/PRKCG.
ITGB1 group activates SRC and PTK2.
CAV1/CAV2/CAV3 activates FYN.
FYN activates SHC1 group (SHC1, SHC2, SHC3, SHC4) by phosphorylation.
SHC1 group activates GRB2.
GRB2 activates SOS2/SOS1.
SOS2/SOS1 activates HRAS.
HRAS activates PIK3CA group (PIK3CA, PIK3CD, PIK3CB, PIK3R3, PIK3R2, PIK3R1) and RAF1.
PIK3CA group is linked to ILK, PDPK1, AKT2/AKT3/AKT1 and VAV3/VAV2/VAV1 via Phosphatidylinositol-3,4,5-trisphosphate.
PDPK1 phosphorylates AKT2/AKT3/AKT1.
AKT2/AKT3/AKT1 inhibits GSK3B by phosphorylation.
GSK3B inhibits CTNNB1 by phosphorylation.
CTNNB1 induces expression of CCND1/CCND2/CCND3.
ILK binds PXN.
ILK phosphorylates AKT2/AKT3/AKT1.
PXN binds the complex of ITGB1 group + ITGA2B group, VCL and PARVA/PARVB/PARVG.
PXN acts indirectly on ACTG1/ACTB.
PARVA/PARVB/PARVG binds the complex of ITGB1 group + ITGA2B group, ILK and ACTG1/ACTB.
VCL binds ACTN1/ACTN4, TLN2/TLN1 and ACTG1/ACTB.
TLN2/TLN1 binds the complex of ITGB1 group + ITGA2B group.
VAV3/VAV2/VAV1 activates RAC1/RAC2/RAC3.
RAC1/RAC2/RAC3 activates PAK1 group (PAK1, PAK2, PAK3, PAK4, PAK5, PAK6).
RAC1/RAC2/RAC3 acts indirectly on MAPK10/MAPK8/MAPK9 (phosphorylation).
RAC1/RAC2/RAC3 indirectly activates ACTG1/ACTB.
PAK1 group phosphorylates RAF1 and MAP2K1.
PAK1 group inhibits MYLK2 group (MYLK2, MYLK3, MYLK, MYLK4) by phosphorylation.
MYLK2 group activates MYL2 group (MYL2, MYL5, MYL7, MYL9, MYL10, MYL11, 103302989 [MYL12], 114230017 [MYL12]) by phosphorylation.
MYL2 group activates ACTG1/ACTB.
RAF1 phosphorylates MAP2K1.
RAF1 inhibits BAD by phosphorylation.
MAP2K1 phosphorylates MAPK1/MAPK3.
MAP2K1 inhibits BAD by phosphorylation.
MAPK1/MAPK3 phosphorylates ELK1 and BCL2.
ELK1 induces expression of CCND1/CCND2/CCND3 and BIRC3/BIRC2/XIAP.
MAPK10/MAPK8/MAPK9 phosphorylates JUN.
JUN induces expression of CCND1/CCND2/CCND3.
PRKCA/PRKCB/PRKCG activates PTK2 by phosphorylation.
PTK2 activates PIK3CA group and GRB2.
PTK2 phosphorylates SRC, RASGRF1 and BCAR1.
PTK2 activates SHC1 group and PXN by phosphorylation.
PTK2 acts indirectly on CAPN2.
RASGRF1 activates RHOA/103295254 [RHOA].
RHOA/103295254 [RHOA] activates DIAPH1, ROCK1/ROCK2 and PIP5K1B/PIP5K1C/PIP5K1A.
ROCK1/ROCK2 phosphorylates MYL2 group.
ROCK1/ROCK2 inhibits PPP1CC group (PPP1CC, PPP1CA, PPP1CB, PPP1R12A, PPP1R12B, PPP1R12C, 103297381 [PPP1C]) by phosphorylation.
PPP1CC group inhibits MYL2 group by dephosphorylation.
DIAPH1 acts indirectly on ACTG1/ACTB.
PIP5K1B/PIP5K1C/PIP5K1A is linked to VCL and ACTG1/ACTB via 1-Phosphatidyl-D-myo-inositol 4,5-bisphosphate.
SRC phosphorylates ARHGAP35/ARHGAP5.
ARHGAP35/ARHGAP5 inhibits RHOA/103295254 [RHOA].
CAPN2 inhibits TLN2/TLN1.
BCAR1 activates CRKL/CRK.
CRKL/CRK activates DOCK1, RAPGEF1 and PXN.
RAPGEF1 activates RAP1A/RAP1B.
RAP1A/RAP1B activates MAPK10/MAPK8/MAPK9 and BRAF.
BRAF phosphorylates MAP2K1.
DOCK1 activates RAC1/RAC2/RAC3.
PTEN inhibits PTK2 by dephosphorylation.
PTEN inhibits Phosphatidylinositol-3,4,5-trisphosphate by dephosphorylation.
Phosphatidylinositol-3,4,5-trisphosphate activates ILK, PDPK1 and AKT2/AKT3/AKT1.
CDC42/103286714 [CDC42]/103289160 [CDC42] activates PAK1 group.
CDC42/103286714 [CDC42]/103289160 [CDC42] indirectly activates ACTG1/ACTB and RAC1/RAC2/RAC3.
EGF group (EGF, PDGFA, PDGFB, VEGFA, VEGFB, PGF, VEGFC, VEGFD, PDGFC, PDGFD, IGF1, HGF) activates EGFR group (EGFR, PDGFRA, ERBB2, IGF1R, PDGFRB, FLT1, FLT4, KDR, MET, 114229025 [FLT1]).
EGFR group activates SHC1 group, PTK2 and PIK3CA group.
EMP1 binds EGFR group.

Genes:
COL6A3 (103283222): collagen alpha-3(VI) chain [K06238]
ITGA6 (103283312): integrin alpha-6 isoform X1 [K06485]
ITGB6 (103283378): integrin beta-6 [K06589]
ITGA4 (103283472): integrin alpha-4 isoform X2 [K06483]
PGF (103283571): placenta growth factor isoform X1 [K16859]
ACTN1 (103283631): alpha-actinin-1 isoform X3 [K05699]
SOS2 (103283761): son of sevenless homolog 2 isoform X1 [K03099]
ITGA11 (103283776): integrin alpha-11 [K06587]
MAP2K1 (103283794): dual specificity mitogen-activated protein kinase kinase 1 isoform X2 [K04368; EC 2.7.12.2]
TLN2 (103283838): talin-2 [K06271]
JUN (103284067): transcription factor Jun [K04448]
AKT2 (103284312): RAC-beta serine/threonine-protein kinase isoform X2 [K04456; EC 2.7.11.1]
PAK4 (103284333): serine/threonine-protein kinase PAK 4 [K05734; EC 2.7.11.1]
ACTN4 (103284346): alpha-actinin-4 [K05699]
BCAR1 (103284373): breast cancer anti-estrogen resistance protein 1 isoform X1 [K05726]
COL9A1 (103284413): collagen alpha-1(IX) chain [K08131]
PDGFRA (103284970): platelet-derived growth factor receptor alpha [K04363; EC 2.7.10.1]
KDR (103284973): vascular endothelial growth factor receptor 2 isoform X2 [K05098; EC 2.7.10.1]
EMP1 (103285104): epithelial membrane protein 1 [K26255]
LAMA2 (103285152): laminin subunit alpha-2 [K05637]
COL2A1 (103285236): collagen alpha-1(II) chain [K19719]
ITGA5 (103285371): integrin alpha-5 [K06484]
ITGB7 (103285555): integrin beta-7 isoform X1 [K06590]
MYLK2 (103285582): myosin light chain kinase 2, skeletal/cardiac muscle [K00907; EC 2.7.11.18]
PAK5 (103285671): serine/threonine-protein kinase PAK 5 [K05736; EC 2.7.11.1]
EMP2 (103286118): epithelial membrane protein 2 [K26256]
MYL10 (103286246): myosin regulatory light chain 10 [K12756]
TLN1 (103286443): talin-1 [K06271]
103286714: cell division control protein 42 homolog [K04393]
PIK3CA (103286747): phosphatidylinositol 4,5-bisphosphate 3-kinase catalytic subunit alpha isoform [K00922; EC 2.7.1.153]
CRKL (103286991): crk-like protein [K04438]
MAPK1 (103287001): mitogen-activated protein kinase 1 isoform X1 [K04371; EC 2.7.11.24]
PPP1CC (103287049): serine/threonine-protein phosphatase PP1-gamma catalytic subunit isoform X2 [K06269; EC 3.1.3.16]
MYL2 (103287051): myosin regulatory light chain 2, ventricular/cardiac muscle isoform [K10351]
PXN (103287102): paxillin isoform X1 [K05760]
THBS1 (103287300): thrombospondin-1 [K16857]
PAK6 (103287306): serine/threonine-protein kinase PAK 6 [K05735; EC 2.7.11.1]
SHC4 (103287410): SHC-transforming protein 4 [K17449]
SPP1 (103287865): osteopontin isoform X1 [K06250]
IBSP (103287868): bone sialoprotein 2 [K06253]
MAPK10 (103287875): mitogen-activated protein kinase 10 isoform X1 [K04440; EC 2.7.11.24]
CCND2 (103288032): G1/S-specific cyclin-D2 [K10151]
PPP1R12A (103288089): protein phosphatase 1 regulatory subunit 12A isoform X1 [K06270]
COL4A1 (103288231): collagen alpha-1(IV) chain [K06237]
COL4A2 (103288305): collagen alpha-2(IV) chain [K06237]
PDGFC (103288794): platelet-derived growth factor C isoform X1 [K05450]
PDGFB (103288853): platelet-derived growth factor subunit B isoform X2 [K17386]
RAC2 (103288892): ras-related C3 botulinum toxin substrate 2 [K07860]
IGF1 (103288953): insulin-like growth factor I isoform X1 [K05459]
VWF (103288998): von Willebrand factor [K03900]
PIP5K1B (103289128): phosphatidylinositol 4-phosphate 5-kinase type-1 beta [K00889; EC 2.7.1.68]
103289160: LOW QUALITY PROTEIN: cell division control protein 42 homolog [K04393]
FN1 (103289335): fibronectin isoform X1 [K05717]
COL4A3 (103289387): collagen alpha-3(IV) chain [K06237]
COL4A4 (103289388): collagen alpha-4(IV) chain [K06237]
VCL (103289456): vinculin [K05700]
DIAPH1 (103289680): protein diaphanous homolog 1 isoform X1 [K05740]
COL6A2 (103289767): collagen alpha-2(VI) chain isoform X1 [K06238]
COL6A1 (103289864): collagen alpha-1(VI) chain [K06238]
TNR (103289983): tenascin-R [K06252]
LAMC1 (103290016): laminin subunit gamma-1 [K05635]
LAMC2 (103290017): laminin subunit gamma-2 [K06246]
LAMB3 (103290074): laminin subunit beta-3 [K06244]
TNN (103290097): tenascin-N [K06252]
FLNB (103290398): filamin-B isoform X2 [K27392]
PDPK1 (103290523): 3-phosphoinositide-dependent protein kinase 1 isoform X1 [K06276; EC 2.7.11.1]
ITGAV (103290656): integrin alpha-V [K06487]
GSK3B (103290720): glycogen synthase kinase-3 beta isoform X3 [K03083; EC 2.7.11.26]
CCND1 (103290903): G1/S-specific cyclin-D1 [K04503]
PPP1CA (103290927): serine/threonine-protein phosphatase PP1-alpha catalytic subunit [K06269; EC 3.1.3.16]
VAV3 (103291132): guanine nucleotide exchange factor VAV3 [K05730]
RAP1A (103291183): ras-related protein Rap-1A isoform X1 [K04353]
VTN (103291706): vitronectin [K06251]
CRK (103291758): adapter molecule crk isoform X1 [K04438]
CDC42 (103291971): cell division control protein 42 homolog isoform X1 [K04393]
ITGB8 (103292129): integrin beta-8 [K06591]
LAMA3 (103292196): laminin subunit alpha-3 isoform X1 [K06240]
RAP1B (103292519): ras-related protein Rap-1b [K07836]
ITGA7 (103292531): integrin alpha-7 isoform X1 [K06583]
COL1A2 (103292730): collagen alpha-2(I) chain [K06236]
MAPK8 (103292821): mitogen-activated protein kinase 8 isoform X1 [K04440; EC 2.7.11.24]
BIRC3 (103292960): baculoviral IAP repeat-containing protein 3 [K16060]
BIRC2 (103292961): baculoviral IAP repeat-containing protein 2 [K16060]
PRKCA (103293119): protein kinase C alpha type isoform X1 [K02677; EC 2.7.11.13]
ITGB3 (103293159): integrin beta-3 [K06493]
ITGA2B (103293222): integrin alpha-IIb [K06476]
HGF (103293251): hepatocyte growth factor [K05460]
SRC (103293309): proto-oncogene tyrosine-protein kinase Src [K05704; EC 2.7.10.2]
MYL9 (103293324): myosin regulatory light polypeptide 9 [K12755]
RELN (103293480): reelin isoform X2 [K06249; EC 3.4.21.-]
AKT3 (103293483): RAC-gamma serine/threonine-protein kinase [K04456; EC 2.7.11.1]
CAPN2 (103293526): calpain-2 catalytic subunit isoform X1 [K03853; EC 3.4.22.53]
PAK1 (103293618): serine/threonine-protein kinase PAK 1 [K04409; EC 2.7.11.1]
LAMB1 (103293759): laminin subunit beta-1 [K05636]
LAMB4 (103293765): laminin subunit beta-4 [K06245]
PDGFD (103293793): platelet-derived growth factor D isoform X1 [K05450]
ITGA8 (103294018): integrin alpha-8 [K06584]
BRAF (103294085): serine/threonine-protein kinase B-raf isoform X2 [K04365; EC 2.7.11.1]
EGFR (103294241): epidermal growth factor receptor [K04361; EC 2.7.10.1]
PIP5K1C (103294396): phosphatidylinositol 4-phosphate 5-kinase type-1 gamma isoform X5 [K00889; EC 2.7.1.68]
SHC2 (103294446): SHC-transforming protein 2 isoform X1 [K17447]
MYL5 (103294591): myosin light chain 5 isoform X2 [K12753]
PARVA (103294615): alpha-parvin [K06275]
COL9A2 (103294776): collagen alpha-2(IX) chain [K08131]
PIK3R3 (103294784): phosphatidylinositol 3-kinase regulatory subunit gamma [K02649]
103295254: transforming protein RhoA-like [K04513]
CAV3 (103295265): caveolin-3 [K12959]
PIK3CD (103295411): phosphatidylinositol 4,5-bisphosphate 3-kinase catalytic subunit delta isoform isoform X1 [K00922; EC 2.7.1.153]
VEGFC (103295457): vascular endothelial growth factor C [K05449]
TNC (103295667): tenascin isoform X2 [K06252]
PDGFRB (103295746): platelet-derived growth factor receptor beta [K05089; EC 2.7.10.1]
RAF1 (103295757): RAF proto-oncogene serine/threonine-protein kinase isoform X1 [K04366; EC 2.7.11.1]
MYLK3 (103295907): myosin light chain kinase 3 [K00907; EC 2.7.11.18]
CAV2 (103295927): caveolin-2 isoform X1 [K12958]
CAV1 (103295928): caveolin-1 isoform X2 [K06278]
MET (103295948): hepatocyte growth factor receptor [K05099; EC 2.7.10.1]
PIK3CB (103296140): phosphatidylinositol 4,5-bisphosphate 3-kinase catalytic subunit beta isoform isoform X1 [K00922; EC 2.7.1.153]
VAV2 (103296145): guanine nucleotide exchange factor VAV2 isoform X1 [K05730]
RAPGEF1 (103296165): rap guanine nucleotide exchange factor 1 [K06277]
LAMC3 (103296167): laminin subunit gamma-3 [K06247]
PRKCB (103296210): protein kinase C beta type isoform X1 [K19662; EC 2.7.11.13]
MAPK3 (103296283): mitogen-activated protein kinase 3 [K04371; EC 2.7.11.24]
MYL11 (103296328): myosin regulatory light chain 11 isoform X2 [K12758]
PTEN (103296377): phosphatidylinositol 3,4,5-trisphosphate 3-phosphatase and dual-specificity protein phosphatase PTEN isoform X1 [K01110; EC 3.1.3.16, 3.1.3.48, 3.1.3.67]
ELK1 (103296406): ETS domain-containing protein Elk-1 [K04375]
ITGA10 (103296529): integrin alpha-10 isoform X1 [K06586]
VEGFA (103296626): vascular endothelial growth factor A [K05448]
COL6A6 (103296627): collagen alpha-6(VI) chain [K06238]
COL6A5 (103296633): collagen alpha-5(VI) chain [K06238]
CHAD (103297056): chondroadherin [K06248]
COL1A1 (103297064): collagen alpha-1(I) chain [K06236]
ITGA3 (103297069): integrin alpha-3 [K06482]
ERBB2 (103297187): receptor tyrosine-protein kinase erbB-2 isoform X1 [K05083; EC 2.7.10.1]
ZYX (103297262): zyxin [K06273]
103297381: serine/threonine-protein phosphatase PP1-gamma catalytic subunit B-like isoform X2 [K06269; EC 3.1.3.16]
ARHGAP35 (103297688): rho GTPase-activating protein 35 isoform X1 [K05732]
SHC3 (103297925): SHC-transforming protein 3 [K17448]
CTNNB1 (103297942): catenin beta-1 [K02105]
ITGA2 (103298090): integrin alpha-2 [K06481]
ITGA1 (103298091): integrin alpha-1 [K06480]
VEGFD (103298181): vascular endothelial growth factor D [K05449]
ITGA9 (103298209): integrin alpha-9 [K06585]
ACTG1 (103298235): actin, cytoplasmic 2 [K05692]
ITGB4 (103298282): integrin beta-4 isoform X3 [K06525]
GRB2 (103298291): growth factor receptor-bound protein 2 isoform X1 [K04364]
RAC3 (103298339): ras-related C3 botulinum toxin substrate 3 [K07861]
PARVB (103298678): beta-parvin [K06275]
PARVG (103298679): gamma-parvin isoform X1 [K06275]
ITGB5 (103298729): integrin beta-5 isoform X1 [K06588]
MYLK (103298735): myosin light chain kinase, smooth muscle isoform X1 [K00907; EC 2.7.11.18]
RHOA (103298865): transforming protein RhoA [K04513]
THBS3 (103298897): thrombospondin-3 isoform X1 [K04659]
LAMB2 (103298900): laminin subunit beta-2 [K06243]
SHC1 (103298913): SHC-transforming protein 1 isoform X1 [K06279]
PIP5K1A (103298997): phosphatidylinositol 4-phosphate 5-kinase type-1 alpha isoform X2 [K00889; EC 2.7.1.68]
RAC1 (103299146): ras-related C3 botulinum toxin substrate 1 isoform X1 [K04392]
ACTB (103299154): actin, cytoplasmic 1 [K05692]
PDGFA (103299170): platelet-derived growth factor subunit A isoform X1 [K04359]
DOCK1 (103299320): dedicator of cytokinesis protein 1 [K13708]
ITGB1 (103299452): integrin beta-1 isoform X1 [K05719]
COL4A5 (103299486): collagen alpha-5(IV) chain isoform X1 [K06237]
COL4A6 (103299489): collagen alpha-6(IV) chain [K06237]
COMP (103299530): cartilage oligomeric matrix protein [K04659]
PIK3R2 (103299551): phosphatidylinositol 3-kinase regulatory subunit beta [K02649]
PTK2 (103299759): focal adhesion kinase 1 isoform X3 [K05725; EC 2.7.10.2]
103299842: collagen type VI alpha [K06238]
THBS2 (103299845): thrombospondin-2 isoform X1 [K04659]
COL9A3 (103300242): collagen alpha-3(IX) chain [K08131]
LAMA5 (103300280): laminin subunit alpha-5 [K06240]
ARHGAP5 (103300306): rho GTPase-activating protein 5 isoform X1 [K13709]
TNXB (103300518): tenascin-X [K06252]
103300702: laminin, beta 2 [K06243]
FLT1 (103301270): vascular endothelial growth factor receptor 1 [K05096; EC 2.7.10.1]
VASP (103301437): vasodilator-stimulated phosphoprotein isoform X1 [K06274]
PAK3 (103301610): serine/threonine-protein kinase PAK 3 [K05733; EC 2.7.11.1]
MAPK9 (103301660): mitogen-activated protein kinase 9 isoform X2 [K04440; EC 2.7.11.24]
FLT4 (103301676): vascular endothelial growth factor receptor 3 [K05097; EC 2.7.10.1]
AKT1 (103301793): RAC-alpha serine/threonine-protein kinase isoform X1 [K04456; EC 2.7.11.1]
MYLK4 (103301893): myosin light chain kinase family member 4 [K00907; EC 2.7.11.18]
XIAP (103301896): E3 ubiquitin-protein ligase XIAP [K04725; EC 2.3.2.27]
CCND3 (103301919): G1/S-specific cyclin-D3 isoform X1 [K10152]
IGF1R (103301950): insulin-like growth factor 1 receptor [K05087; EC 2.7.10.1]
VEGFB (103302042): vascular endothelial growth factor B isoform X2 [K16858]
BAD (103302047): bcl2-associated agonist of cell death [K02158]
FLNA (103302227): filamin-A isoform X1 [K04437]
FYN (103302295): tyrosine-protein kinase Fyn isoform X1 [K05703; EC 2.7.10.2]
HRAS (103302548): GTPase HRas isoform X1 [K02833]
ILK (103302788): integrin-linked protein kinase [K06272; EC 2.7.11.1]
LAMA4 (103302909): laminin subunit alpha-4 [K06241]
PPP1R12B (103302945): protein phosphatase 1 regulatory subunit 12B isoform X3 [K12329]
103302989: myosin regulatory light polypeptide 9 isoform X1 [K12757]
VAV1 (103303157): proto-oncogene vav isoform X1 [K05730]
ROCK1 (103303158): rho-associated protein kinase 1 [K04514; EC 2.7.11.39]
PPP1R12C (103303380): protein phosphatase 1 regulatory subunit 12C isoform X1 [K17457]
PAK2 (103303550): serine/threonine-protein kinase PAK 2 [K04410; EC 2.7.11.1]
MYL7 (103303626): myosin regulatory light chain 2, atrial isoform [K12754]
PRKCG (103303678): protein kinase C gamma type [K19663; EC 2.7.11.13]
BCL2 (103303728): apoptosis regulator Bcl-2 isoform X3 [K02161]
RASGRF1 (103303839): ras-specific guanine nucleotide-releasing factor 1 [K04349]
LAMA1 (103304570): laminin subunit alpha-1 [K05637]
PIK3R1 (103305161): phosphatidylinositol 3-kinase regulatory subunit alpha isoform X1 [K02649]
THBS4 (103305350): thrombospondin-4 [K04659]
PPP1CB (103305499): serine/threonine-protein phosphatase PP1-beta catalytic subunit [K06269; EC 3.1.3.16]
ROCK2 (103305588): rho-associated protein kinase 2 [K17388; EC 2.7.11.39]
SOS1 (103305666): son of sevenless homolog 1 [K03099]
114229025: vascular endothelial growth factor receptor kdr-like [K05096; EC 2.7.10.1]
114230017: myosin regulatory light chain 12B isoform X1 [K12757]
EGF (114234667): pro-epidermal growth factor isoform X1 [K04357]

Compounds on the reference map, across all species:
1-Phosphatidyl-D-myo-inositol 4,5-bisphosphate; Phosphatidylinositol-3,4,5-trisphosphate

Related pathways:
MAPK signaling pathway; Cytokine-cytokine receptor interaction; Phosphatidylinositol signaling system; Cell cycle; PI3K-Akt signaling pathway; Wnt signaling pathway; ECM-receptor interaction; Regulation of actin cytoskeleton
